A KEGG organism pathway
Organism: Tatumella citrea (Prokaryotes > Bacteria > Enterobacteria > Tatumella)
Derived from the reference map by orthology, which does not show that the pathway is active here.

[Reaction sequence 1 (genes listed for only part of it)]
1. Pyruvate => (R)-2-Methylmalate. Reaction R07399. No gene is listed for this step.
2. (R)-2-Methylmalate <=> 2-Methylmaleate. (R)-2-Methylmalate <=> 2-Methylmaleate + H2O (R03896, EC 4.2.1.35). Catalysed by 3-isopropylmalate/(R)-2-methylmalate dehydratase large subunit: A7K98_16270; 3-isopropylmalate/(R)-2-methylmalate dehydratase small subunit: A7K98_16275.
3. 2-Methylmaleate <=> D-erythro-3-Methylmalate. 2-Methylmaleate + H2O <=> D-erythro-3-Methylmalate (R03898, EC 4.2.1.35). Catalysed by 3-isopropylmalate/(R)-2-methylmalate dehydratase large subunit: A7K98_16270; 3-isopropylmalate/(R)-2-methylmalate dehydratase small subunit: A7K98_16275.
4. D-erythro-3-Methylmalate <=> 2-Oxobutanoate. 2-Oxobutanoate + CO2 + NADH + H+ <=> D-erythro-3-Methylmalate + NAD+ (R00994, EC 1.1.1.85). Catalysed by 3-isopropylmalate dehydrogenase: A7K98_16265.

[Further reactions]
* Pyruvate => Parapyruvate. Parapyruvate <=> 2 Pyruvate (R00008, EC 4.1.3.17). Catalysed by 4-hydroxy-4-methyl-2-oxoglutarate aldolase: A7K98_11225, A7K98_09435.
* Pyruvate => (S)-2-Acetolactate. (S)-2-Acetolactate + CO2 <=> 2 Pyruvate (R00226, EC 2.2.1.6). Catalysed by acetolactate synthase I/II/III large subunit: A7K98_16255, A7K98_07980, A7K98_08000, A7K98_19700; acetolactate synthase I/III small subunit: A7K98_16250; acetolactate synthase II small subunit: ilvM (A7K98_19695).
* (S)-2-Acetolactate => (R)-Acetoin. (S)-2-Acetolactate <=> (R)-Acetoin + CO2 (R02948, EC 4.1.1.5). Catalysed by acetolactate decarboxylase: A7K98_07985.
* Itaconate <=> Itaconyl-CoA. ATP + Itaconate + CoA <=> ADP + Orthophosphate + Itaconyl-CoA (R02404, EC 6.2.1.5). Catalysed by succinyl-CoA synthetase alpha subunit: A7K98_06235; succinyl-CoA synthetase beta subunit: A7K98_06230.

[Compounds on the reference map, across all species]
Pyruvate; Acetyl-CoA; L-Glutamate; 2-Oxoglutarate; Acetate; Glyoxylate; Propanoyl-CoA; 2-Oxobutanoate; cis-Aconitate; Itaconate; Itaconyl-CoA; 4-Methylene-L-glutamate; (R)-Acetoin; (3S)-Citramalyl-CoA; 4-Methylene-L-glutamine; Mesaconate; 2-Methylmaleate; trans-Aconitate; (R)-2-Methylmalate; (S)-2-Methylmalate; 2-Hydroxyglutarate; Propanoyl phosphate; L-threo-3-Methylaspartate; (S)-2-Acetolactate; L-erythro-3-Methylmalyl-CoA; 2-Methylfumaryl-CoA; L-threo-3-Methylmalate; Methyloxaloacetate; D-threo-3-Methylmalate; D-erythro-3-Methylmalate; Parapyruvate; 4-Hydroxy-4-methylglutamate; 4-Methylene-2-oxoglutarate; 4-Methyl-L-glutamate; 2-Hydroxyparaconate

The pathway described above: C5-Branched dibasic acid metabolism - Tatumella citrea
KEGG pathway tci00660
Class: Metabolism > Carbohydrate metabolism

[Related pathways]
* Glycolysis / Gluconeogenesis; Citrate cycle (TCA cycle); Alanine, aspartate and glutamate metabolism; Valine, leucine and isoleucine biosynthesis; Pyruvate metabolism; Propanoate metabolism; Nicotinate and nicotinamide metabolism
